Organism: Lotus japonicus
Source: MapMan bin assignment (PLAZA 5.0)

Genes assigned to this bin (2):
- Lj4g0022521
- Lj1g0020904

MapMan bin: Chromatin organisation > nucleosome remodeling > CHD chromatin remodeling activities > CHD3-type chromatin remodeling factor (PKL/PKR)
Identifier: 12.4.7.2
Parent bin: Chromatin organisation > nucleosome remodeling > CHD chromatin remodeling activities
